Mismatch repair - Luteimonas sp. JM171
KEGG pathway luj03430
Organism: Luteimonas sp. JM171 (Prokaryotes > Bacteria > other Gammaproteobacteria > Luteimonas)
The steps and any description are KEGG's general ones. This genome's genes are matched to them by orthology.
Only part of this genome's gene assignments is listed here.
Class: Genetic Information Processing > Replication and repair

[Genes]
* BGP89_13780: DNA polymerase III subunit alpha [K02337; EC 2.7.7.7]
* BGP89_02140: DNA polymerase III subunit chi [K02339; EC 2.7.7.7]
* BGP89_09445: DNA polymerase III subunit delta [K02340; EC 2.7.7.7]
* BGP89_13805: DNA polymerase III subunit epsilon [K02342; EC 2.7.7.7]
* mutL (BGP89_10320): DNA mismatch repair protein MutL [K03572]
